# Platelet activation - Trichechus manatus latirostris (Florida manatee)
KEGG pathway tmu04611
Organism: Trichechus manatus latirostris (Florida manatee) (Eukaryotes > Animals > Mammals > other Eutheria)
Genes are placed on KEGG's reference pathway by orthology. The organism may not use every step.
Class: Organismal Systems > Immune system

Interactions and regulation (reference wiring, genes placed by orthology)
  Thromboxane A2 activates TBXA2R.
  TBXA2R activates GNA13 and 101347192 [GNAQ].
  GNA13 activates ARHGEF1/ARHGEF12.
  ARHGEF1/ARHGEF12 activates RHOA.
  RHOA activates ROCK2.
  ROCK2 activates PPP1CA group (PPP1CA, PPP1CB, PPP1CC, PPP1R12A) by phosphorylation.
  PPP1CA group activates 101349753 [MYL12] by dephosphorylation.
  101347192 [GNAQ] activates PLCB3 group (PLCB3, PLCB2, PLCB1, PLCB4).
  PLCB3 group activates D-myo-Inositol 1,4,5-trisphosphate and Diacylglycerol.
  D-myo-Inositol 1,4,5-trisphosphate activates ITPR1/ITPR2/ITPR3.
  Diacylglycerol activates PRKCZ/PRKCI and RASGRP1/RASGRP2.
  RASGRP1/RASGRP2 activates RAP1A/RAP1B.
  RASGRP1/RASGRP2 indirectly activates PLA2G4A group (PLA2G4A, PLA2G4B, PLA2G4D, PLA2G4E, PLA2G4F).
  RAP1A/RAP1B activates APBB1IP.
  APBB1IP activates TLN2/TLN1.
  TLN2/TLN1 activates ITGA2B/ITGB3.
  ITGA2B/ITGB3 activates GNA13.
  ITGA2B/ITGB3 binds FGA/FGB/FGG.
  GNA13 activates SRC.
  SRC activates ARHGAP35 by phosphorylation.
  SRC activates 101350744 [FCGR2A].
  ARHGAP35 inhibits RHOA.
  101350744 [FCGR2A] activates SYK.
  SYK activates PLCG2.
  PLCG2 activates D-myo-Inositol 1,4,5-trisphosphate and Diacylglycerol.
  PLA2G4A group activates Arachidonate.
  PRKCZ/PRKCI activates RAP1A/RAP1B.
  F2 activates F2R/F2RL3.
  F2R/F2RL3 activates GNA13 and 101347192 [GNAQ].
  ATP activates P2RX1.
  STIM1 indirectly activates 101348360 [ORAI1].
  ADP activates P2RX1, P2RY1 and P2RY12.
  P2RY1 activates 101347192 [GNAQ].
  P2RY12 activates GNAI2/GNAI1/GNAI3.
  GNAI2/GNAI1/GNAI3 activates PIK3CG/PIK3R5/101352786 [PIK3R5_6].
  GNAI2/GNAI1/GNAI3 inhibits ADCY1 group (ADCY1, ADCY2, ADCY3, ADCY4, ADCY5, ADCY6, ADCY7, ADCY8, ADCY9).
  ADCY1 group activates 3',5'-Cyclic AMP.
  3',5'-Cyclic AMP inhibits ITPR1/ITPR2/ITPR3.
  3',5'-Cyclic AMP activates PRKACB/PRKACA.
  PRKACB/PRKACA activates VASP by phosphorylation.
  VASP activates ACTG1/ACTB.
  ACTG1/ACTB activates ITGA2B/ITGB3.
  Calcium cation activates RASGRP1/RASGRP2.
  FERMT3 activates ITGA2B/ITGB3.
  COL1A2/COL1A1/101359491 [COL3A] activates GP6 and ITGA2/ITGB1.
  GP6 binds LYN, FYN and FCER1G.
  FCER1G binds SYK.
  FCER1G activates PIK3CA group (PIK3CA, PIK3CB, PIK3CD, PIK3R2, PIK3R1, PIK3R3).
  PIK3CA group indirectly activates the complex of LCP2 + BTK + PLCG2 and AKT3/AKT2/AKT1.
  AKT3/AKT2/AKT1 activates NOS3 by phosphorylation.
  NOS3 activates Nitric oxide.
  Nitric oxide activates GUCY1A1 group (GUCY1A1, GUCY1A2, GUCY1B1, 101347250 [GUCY1B]).
  GUCY1A1 group activates 3',5'-Cyclic GMP.
  3',5'-Cyclic GMP activates PRKG2.
  PRKG2 activates MAPK11 group (MAPK11, MAPK12, MAPK14, MAPK13).
  MAPK11 group activates MAPK3/MAPK1.
  MAPK3/MAPK1 indirectly activates PLA2G4A group.
  FYN activates FCER1G by phosphorylation.
  LYN activates FCER1G by phosphorylation.
  ITGA2/ITGB1 activates PIK3CA group.
  Prostaglandin I2 activates PTGIR.
  PTGIR activates GNAS/101348142 [GNAS].
  GNAS/101348142 [GNAS] activates ADCY1 group.
  Phosphatidylinositol-3,4,5-trisphosphate activates RASGRP1/RASGRP2 and AKT3/AKT2/AKT1.
  ADAMTS13 inhibits VWF.
  VWF activates the complex of GP1BA + GP1BB + GP9 + GP5.
  The complex of GP1BA + GP1BB + GP9 + GP5 binds LYN.
  The complex of GP1BA + GP1BB + GP9 + GP5 activates PIK3CA group.
  PTGS1 activates Prostaglandin H2 and Prostaglandin G2.

Genes
  PTGS1 (101353557): prostaglandin-endoperoxide synthase 1 [K00509; EC 1.14.99.1]
  PIK3CA (101346849): phosphatidylinositol 4,5-bisphosphate 3-kinase catalytic subunit alpha isoform isoform X1 [K00922; EC 2.7.1.153]
  PIK3CB (101358678): phosphatidylinositol 4,5-bisphosphate 3-kinase catalytic subunit beta isoform isoform X1 [K00922; EC 2.7.1.153]
  PIK3CD (101359658): phosphatidylinositol 4,5-bisphosphate 3-kinase catalytic subunit delta isoform isoform X2 [K00922; EC 2.7.1.153]
  F2 (101347713): coagulation factor II (thrombin) [K01313; EC 3.4.21.5]
  PIK3R2 (101343804): phosphatidylinositol 3-kinase regulatory subunit beta [K02649]
  PIK3R1 (101347746): phosphatidylinositol 3-kinase regulatory subunit alpha isoform X1 [K02649]
  PIK3R3 (101351035): phosphatidylinositol 3-kinase regulatory subunit gamma [K02649]
  VWF (101349323): von Willebrand factor [K03900]
  FGA (101355966): fibrinogen alpha chain [K03903]
  FGB (101342093): fibrinogen beta chain [K03904]
  FGG (101341660): fibrinogen gamma chain [K03905]
  F2R (101358047): proteinase-activated receptor 1 [K03914]
  F2RL3 (101354608): proteinase-activated receptor 4 [K04236]
  PTGIR (101361025): prostacyclin receptor [K04263]
  TBXA2R (101343093): thromboxane A2 receptor [K04264]
  P2RY1 (101361782): P2Y purinoceptor 1 [K04270]
  P2RY12 (101341489): P2Y purinoceptor 12 [K04298]
  PRKACB (101342638): cAMP-dependent protein kinase catalytic subunit beta isoform X1 [K04345; EC 2.7.11.11]
  PRKACA (101348995): cAMP-dependent protein kinase catalytic subunit alpha [K04345; EC 2.7.11.11]
  RASGRP1 (101343790): RAS guanyl-releasing protein 1 isoform X1 [K04350]
  RAP1A (101352801): Ras-related protein Rap-1A [K04353]
  MAPK3 (101340589): mitogen-activated protein kinase 1/3 [K04371; EC 2.7.11.24]
  MAPK1 (101358526): mitogen-activated protein kinase 1/3 [K04371; EC 2.7.11.24]
  MAPK11 (101347350): p38 MAP kinase [K04441; EC 2.7.11.24]
  MAPK12 (101352466): p38 MAP kinase [K04441; EC 2.7.11.24]
  MAPK14 (101361614): p38 MAP kinase [K04441; EC 2.7.11.24]
  MAPK13 (101361872): p38 MAP kinase [K04441; EC 2.7.11.24]
  AKT3 (101350197): RAC serine/threonine-protein kinase [K04456; EC 2.7.11.1]
  AKT2 (101356099): RAC serine/threonine-protein kinase [K04456; EC 2.7.11.1]
  AKT1 (101360493): RAC serine/threonine-protein kinase [K04456; EC 2.7.11.1]
  RHOA (101356840): transforming protein RhoA [K04513]
  GNAI2 (101341952): guanine nucleotide-binding protein G(i) subunit alpha-2 isoform X1 [K04630]
  GNAI1 (101343271): guanine nucleotide-binding protein G(i) subunit alpha-1 [K04630]
  GNAI3 (101346092): guanine nucleotide-binding protein G(k) subunit alpha [K04630]
  101348142: guanine nucleotide-binding protein G(s) subunit alpha [K04632]
  GNAS (101361837): guanine nucleotide-binding protein G(s) subunit alpha [K04632]
  101347192: guanine nucleotide-binding protein G(q) subunit alpha [K04634]
  GNA13 (101346987): guanine nucleotide-binding protein subunit alpha-13 [K04639]
  ITPR1 (101346534): inositol 1,4,5-trisphosphate receptor type 1 [K04958]
  ITPR2 (101356404): inositol 1,4,5-trisphosphate receptor type 2 [K04959]
  ITPR3 (101354392): inositol 1,4,5-trisphosphate receptor type 3 [K04960]
  P2RX1 (101354076): P2X purinoceptor 1 [K05215]
  ACTG1 (101344372): actin, cytoplasmic 2 [K05692]
  ACTB (101358156): actin, cytoplasmic 1 [K05692]
  FYN (101340362): tyrosine-protein kinase Fyn isoform X2 [K05703; EC 2.7.10.2]
  SRC (101342555): proto-oncogene tyrosine-protein kinase Src [K05704; EC 2.7.10.2]
  ITGB1 (101360881): integrin beta-1 [K05719]
  ARHGAP35 (101340735): rho GTPase-activating protein 35 [K05732]
  LYN (101353037): tyrosine-protein kinase Lyn isoform X1 [K05854; EC 2.7.10.2]
  SYK (101351806): tyrosine-protein kinase SYK isoform X2 [K05855; EC 2.7.10.2]
  PLCB3 (101344242): 1-phosphatidylinositol 4,5-bisphosphate phosphodiesterase beta-3 [K05858; EC 3.1.4.11]
  PLCB2 (101349967): 1-phosphatidylinositol 4,5-bisphosphate phosphodiesterase beta-2 isoform X1 [K05858; EC 3.1.4.11]
  PLCB1 (101352296): 1-phosphatidylinositol 4,5-bisphosphate phosphodiesterase beta-1 isoform X1 [K05858; EC 3.1.4.11]
  PLCB4 (101361375): 1-phosphatidylinositol 4,5-bisphosphate phosphodiesterase beta-4 [K05858; EC 3.1.4.11]
  PLCG2 (101346393): 1-phosphatidylinositol 4,5-bisphosphate phosphodiesterase gamma-2 isoform X1 [K05859; EC 3.1.4.11]
  PRKCI (101354778): protein kinase C iota type [K06069; EC 2.7.11.13]
  COL1A2 (101341020): collagen alpha-2(I) chain isoform X2 [K06236]
  COL1A1 (101354262): collagen alpha-1(I) chain [K06236]
  GP5 (101361762): platelet glycoprotein V [K06260]
  GP1BA (101345197): platelet glycoprotein Ib alpha chain [K06261]
  GP1BB (101350020): platelet glycoprotein Ib beta chain [K06262]
  GP9 (101351376): platelet glycoprotein IX [K06263]
  GP6 (101360775): platelet glycoprotein VI [K06264]
  PPP1CA (101344889): serine/threonine-protein phosphatase PP1-alpha catalytic subunit isoform X1 [K06269; EC 3.1.3.16]
  PPP1CB (101345455): serine/threonine-protein phosphatase PP1-beta catalytic subunit [K06269; EC 3.1.3.16]
  PPP1CC (101346316): serine/threonine-protein phosphatase PP1-gamma catalytic subunit [K06269; EC 3.1.3.16]
  PPP1R12A (101341352): protein phosphatase 1 regulatory subunit 12A [K06270]
  TLN2 (101348675): talin-2 [K06271]
  TLN1 (101352866): talin-1 [K06271]
  VASP (101341927): vasodilator-stimulated phosphoprotein [K06274]
  101350744: low affinity immunoglobulin gamma Fc region receptor III-like isoform X1 [K06472]
  ITGA2B (101348507): integrin alpha-IIb [K06476]
  ITGA2 (101358848): integrin alpha-2 [K06481]
  ITGB3 (101359355): integrin beta-3 [K06493]
  LCP2 (101357269): lymphocyte cytosolic protein 2 [K07361]
  BTK (101356880): tyrosine-protein kinase BTK isoform X2 [K07370; EC 2.7.10.2]
  ARHGEF12 (101358090): rho guanine nucleotide exchange factor 12 isoform X1 [K07532]
  RAP1B (101348129): Ras-related protein Rap-1B [K07836]
  FCER1G (101357860): high affinity immunoglobulin epsilon receptor subunit gamma [K07983]
  ADCY1 (101354868): adenylate cyclase 1 [K08041; EC 4.6.1.1]
  ADCY2 (101360334): adenylate cyclase 2 [K08042; EC 4.6.1.1]
  ADCY3 (101349290): adenylate cyclase 3 [K08043; EC 4.6.1.1]
  ADCY4 (101350438): adenylate cyclase 4 [K08044; EC 4.6.1.1]
  ADCY5 (101346041): adenylate cyclase 5 [K08045; EC 4.6.1.1]
  ADCY6 (101349243): adenylate cyclase 6 [K08046; EC 4.6.1.1]
  ADCY7 (101341715): adenylate cyclase 7 [K08047; EC 4.6.1.1]
  ADCY8 (101350704): adenylate cyclase 8 [K08048; EC 4.6.1.1]
  ADCY9 (101344705): adenylate cyclase 9 [K08049; EC 4.6.1.1]
  SNAP23 (101357896): synaptosomal-associated protein 23 isoform X1 [K08508]
  VAMP8 (101344995): vesicle-associated membrane protein 8 [K08512]
  ADAMTS13 (101354225): a disintegrin and metalloproteinase with thrombospondin motifs 13 [K08627; EC 3.4.24.87]
  GUCY1A1 (101357819): guanylate cyclase soluble subunit alpha-3 isoform X1 [K12318; EC 4.6.1.2]
  GUCY1A2 (101360343): guanylate cyclase soluble subunit alpha-2 [K12318; EC 4.6.1.2]
  GUCY1B1 (101344143): guanylate cyclase soluble subunit beta-1 [K12319; EC 4.6.1.2]
  101347250: guanylate cyclase soluble subunit beta-2-like [K12319; EC 4.6.1.2]
  ARHGEF1 (101360283): rho guanine nucleotide exchange factor 1 isoform X4 [K12330]
  RASGRP2 (101347941): RAS guanyl-releasing protein 2 [K12361]
  101349753: myosin regulatory light chain 12 [K12757]
  NOS3 (101356953): nitric oxide synthase, endothelial isoform X1 [K13242; EC 1.14.13.39]
  101348360: calcium release-activated calcium channel protein 1 [K16056]
  STIM1 (101347438): stromal interaction molecule 1 isoform X3 [K16059]
  PLA2G4A (101345270): cytosolic phospholipase A2 [K16342; EC 3.1.1.4]
  PLA2G4B (101352550): cytosolic phospholipase A2 [K16342; EC 3.1.1.4]
  PLA2G4D (101353066): cytosolic phospholipase A2 [K16342; EC 3.1.1.4]
  PLA2G4E (101354943): cytosolic phospholipase A2 [K16342; EC 3.1.1.4]
  PLA2G4F (101355199): cytosolic phospholipase A2 [K16342; EC 3.1.1.4]
  FERMT3 (101353333): kindlin 3 [K17084]
  ROCK2 (101345959): Rho-associated protein kinase 2 [K17388; EC 2.7.11.39]
  APBB1IP (101343103): amyloid beta A4 precursor protein-binding family B member 1-interacting protein [K17704]
  PRKCZ (101350086): protein kinase C zeta type isoform X1 [K18952; EC 2.7.11.13]
  PRKG2 (101346076): cGMP-dependent protein kinase 2 isoform X1 [K19477; EC 2.7.11.12]
  101359491: collagen alpha-1(III) chain [K19720]
  PIK3CG (101354532): phosphatidylinositol 4,5-bisphosphate 3-kinase catalytic subunit gamma isoform isoform X1 [K21289; EC 2.7.1.153]
  PIK3R5 (101343689): phosphoinositide 3-kinase regulatory subunit 5 [K21290]
  101352786: phosphoinositide 3-kinase regulatory subunit 6 [K21290]
